Starch biosynthesis

Organism: Picea abies
Source: Plant Reactome R-PAB-1119477; GO: starch biosynthetic process (GO:0019252)

Inferred computationally, by protein orthology, from the curated rice pathway; names of forms and residue numbers follow that pathway's proteins.

Parent pathway: Carbohydrate metabolism; Regulatory network of nutrient accumulation; Root gravitropism

Steps, following the curated links (steps without a link are placed after those that make their inputs):

Step 1: Glucose-6-phosphate isomerase
Inputs: Fru(6)P
Outputs: G6P
Location: cytosol
Where:
  Fru(6)P = beta-D-fructofuranose 6-phosphate(2-)
  G6P = alpha-D-glucose 6-phosphate(2-)

Step 2: Phosphoglucomutase
Inputs: G6P
Outputs: G1P
Location: cytosol
Catalyst: phosphoglucomutase, phosphoglucomutase activity (EC 5.4.2.2)
Where:
  G1P = alpha-D-glucose 1-phosphate(2-)
  phosphoglucomutase = any of Homologues of phosphoglucomutase, MA_8277894g0010
  Homologues of phosphoglucomutase = any of MA_19189g0010, MA_139682g0010
Follows, from another pathway: UTP--glucose-1-phosphate uridylyltransferase (in Galactose degradation II)
Leads to: step 7, step 3
Leads on, in another pathway, to: UTP--glucose-1-phosphate uridylyltransferase (in Galactose degradation II); alpha-D-glucose 6-phosphate <=> fructose-6-phosphate [cytosol] (in Cytosolic glycolysis); UTP--glucose-1-phosphate uridylyltransferase (in Sucrose biosynthesis)

Step 3: Glucose-1-phosphate adenylyltransferase (amyloplast)
Inputs: G1P + ATP + H+
Outputs: PPi + ADP-alpha-D-glucose
Location: amyloplast
Catalyst: AGPase-amyloplast-located, glucose-1-phosphate adenylyltransferase activity (EC 2.7.7.27)
Where:
  ADP-alpha-D-glucose = ADP alpha-D-glucoside
  AGPase-amyloplast-located = complex of 2 MA_10436172g0010, 2 AGPL
  AGPL = any of MA_88294g0010

Step 4: Starch synthase (amyloplast)
Inputs: ADP-alpha-D-glucose + (1,4-alpha-glycosyl)n
Outputs: (1,4-alpha-glycosyl)n + ADP + H+
Location: amyloplast
Catalyst: soluble Starch Synthase (SSs), alpha-1,4-glucan glucosyltransferase (ADP-glucose donor) activity (EC 2.4.1.21)
Where:
  (1,4-alpha-glycosyl)n = (1->4)-alpha-D-glucan
  soluble Starch Synthase (SSs) = any of MA_10437241g0010, MA_294189g0010, Homologues of soluble Starch Synthase (SSIVb/SSIV-2), soluble Starch Synthase (SSII-3/SSIIa) (MA_294189g0010)
  Homologues of soluble Starch Synthase (SSIVb/SSIV-2) = any of MA_199910g0010, MA_10437211g0010
Leads to: step 5

Step 5: Amylopectin formation is catalyzed by the starch branching enzyme (SBE), starch de-branching (DBE) enzymes/Isoamylase (ISA), and pullulanase.
Inputs: (1,4-alpha-glycosyl)n
Outputs: amylopectin
Location: amyloplast
Catalyst: SBE and DBE enzymes, 1,4-alpha-glucan branching enzyme activity (EC 2.4.1.18)
Where:
  SBE and DBE enzymes = any of Homologues of 1,4-alpha-glucan-branching enzyme (OsBE1), Homologues of SBE1, Homologues of ISA1
  Homologues of 1,4-alpha-glucan-branching enzyme (OsBE1) = any of MA_10430611g0010, MA_15024g0020
  Homologues of SBE1 = any of SBE1 (MA_10430611g0010), SBE1 (MA_15024g0020)
  Homologues of ISA1 = any of ISA1 (MA_167684g0010), ISA1 (MA_10430059g0010)

Step 6: Amylose biosynthesis by Granule-Bound Starch Synthase (GBSS)
Inputs: ADP-alpha-D-glucose + (1,4-alpha-glycosyl)n
Outputs: amylose + ADP + H+
Location: amyloplast
Catalyst: granule-bound starch synthase 1 (GBSSI, or Waxy) (MA_10429460g0010), alpha-1,4-glucan glucosyltransferase (ADP-glucose donor) activity (EC 2.4.1.21)

Step 7: ADP-glucose pyrophosphorylase (AGPase)
Inputs: G1P + H+ + ATP
Outputs: ADP-D-glucose + PPi
Location: cytosol
Catalyst: AGPase-cytosolic, glucose-1-phosphate adenylyltransferase activity (EC 2.7.7.27)
Where:
  ADP-D-glucose = ADP alpha-D-glucoside
  AGPase-cytosolic = complex of 2 MA_88294g0010, 2 MA_10436172g0010

Genes (14): MA_10429460g0010, MA_10430059g0010, MA_10430611g0010, MA_10436172g0010, MA_10437211g0010, MA_10437241g0010, MA_139682g0010, MA_15024g0020, MA_167684g0010, MA_19189g0010, MA_199910g0010, MA_294189g0010, MA_8277894g0010, MA_88294g0010